Acinetobacter haemolyticus AN59

Carbohydrate-active enzymes of this genome, by CAZy family (locus or protein name [GenBank protein]).
Taxonomy ID: 29430
Lineage: cellular organisms; Bacteria; Pseudomonadati; Pseudomonadota; Gammaproteobacteria; Moraxellales; Moraxellaceae; Acinetobacter
Glycoside Hydrolases (GH) in 11 proteins; GlycosylTransferases (GT) in 13 proteins; Carbohydrate Esterases (CE) in 2 proteins; Carbohydrate-Binding Modules (CBM) in 5 proteins

GH3
  AhaeAN59_02820 (NagZ) [QHI09128.1]
GH23
  AhaeAN59_04675 [QHI09452.1]
  AhaeAN59_14245 [QHI11145.1]
  AhaeAN59_04660 [QHI09449.1]
  AhaeAN59_15970 [QHI11454.1]
GH23+CBM50+CBM50+CBM50+CBM50+CBM50+CBM50+CBM50
  AhaeAN59_10720 [QHI10537.1]
GH25
  AhaeAN59_15920 [QHI11446.1]
GH103
  AhaeAN59_09945 (MltB) [QHI10396.1]
  AhaeAN59_17165 [QHI11661.1]
GHnc
  AhaeAN59_09950 [QHI10397.1]
  AhaeAN59_05345 (MltG) [QHI09574.1]
GT4
  AhaeAN59_03075 [QHI11694.1]
  AhaeAN59_16825 [QHI11598.1]
GT19
  AhaeAN59_08755 (LpxB) [QHI10183.1]
GT25
  AhaeAN59_03260 [QHI09196.1]
  AhaeAN59_03215 [QHI09191.1]
GT28
  AhaeAN59_00935 (MurG) [QHI08785.1]
GT30
  AhaeAN59_01060 [QHI08809.1]
GT51
  AhaeAN59_11195 (MtgA) [QHI10621.1]
  AhaeAN59_01740 (PonA) [QHI08922.1]
  AhaeAN59_09580 (MrcB) [QHI10332.1]
GT119
  AhaeAN59_09940 (RodA) [QHI10395.1]
  AhaeAN59_15390 (FtsW) [QHI11352.1]
GTnc
  AhaeAN59_03220 [QHI09192.1]
CE4
  AhaeAN59_06640 (PuuE) [QHI09800.1]
CE11
  AhaeAN59_00965 [QHI08791.1]
CBM13
  AhaeAN59_07220 [QHI09907.1]
CBM50
  AhaeAN59_06145 [QHI09715.1]
  AhaeAN59_16065 [QHI11468.1]
  AhaeAN59_12580 (LysM) [QHI10850.1]